Coenzyme F420 biosynthesis in Nostocoides australiense Ben110

Class: Cofactor biosynthesis. Proteins placed by automatic annotation (unreviewed entries).

Member: phosphoenolpyruvate guanylyltransferase (EC 2.7.7.105). Genes: cofC (BN11_4510023, W6JZB2)
  phosphoenolpyruvate + GTP + H(+) = enolpyruvoyl-2-diphospho-5'-guanosine + diphosphate [RHEA:30519]
